Alanine and Aspartate Metabolism in Roseovarius indicus B108
Subsystem of EMBL GEMs Roseovarius indicus B108, a genome-scale metabolic model of Roseovarius indicus B108. It holds 8 reactions and 12 genes.
The model file names no subsystems; reactions are grouped by the subsystem or pathway that their identifiers have in BiGG, VMH, KEGG or MetaCyc, so a group may be only a fragment of its pathway.

reaction | equation | compartment | EC | gene rule | PMID
Alanine racemase | L-Alanine <-> D-Alanine | cytosol | 5.1.1.1 | alr | -
L-alanine transaminase | 2-Oxoglutarate + L-Alanine <-> L-Glutamate + Pyruvate | cytosol | 2.6.1.2 | RIdsm_RS22000 | -
Aspartate transaminase | 2-Oxoglutarate + L-Aspartate <-> L-Glutamate + Oxaloacetate | cytosol | 2.6.1.1 | RIdsm_RS23320 or RIdsm_RS09315 or RIdsm_RS15780 or RIdsm_RS11410 or RIdsm_RS12305 or RIdsm_RS16650 | -
E L-alanine-alpha-keto acid aminotransferase | L-Alanine + Oxaloacetate <-> L-Aspartate + Pyruvate | cytosol | 2.6.1.12 | RIdsm_RS08545 | -
Asparagine synthase (glutamine-hydrolysing) | L-Aspartate + ATP + L-Glutamine + H2O -> AMP + L-Asparagine + L-Glutamate + H+ + Diphosphate | cytosol | 6.3.5.4 | RIdsm_RS02030 | -
L-asparaginase | L-Asparagine + H2O -> L-Aspartate + Ammonium | cytosol | 3.5.1.38 | RIdsm_RS28015 | -
L-aspartate oxidase | L-Aspartate + H2O + O2 -> Hydrogen peroxide + Ammonium + Oxaloacetate | cytosol | 1.4.3.2 | RIdsm_RS04285 | -
L-asparaginase | L-Asparagine + H2O -> L-Aspartate + Ammonium | periplasm | 3.5.1.38 | RIdsm_RS28015 | -

Genes: alr, RIdsm_RS22000, RIdsm_RS28015, RIdsm_RS02030, RIdsm_RS04285, RIdsm_RS23320, RIdsm_RS09315, RIdsm_RS15780, RIdsm_RS11410, RIdsm_RS12305, RIdsm_RS16650, RIdsm_RS08545